KBase model GCF_000091665.1: genome-scale metabolic model of Methanocaldococcus jannaschii DSM 2661

The model has 639 reactions, 669 metabolites and 295 genes. Metabolites by compartment: cytosol 641, extracellular space 28.
The model file names no subsystems; reactions are grouped by the subsystem or pathway that their identifiers have in BiGG, VMH, KEGG or MetaCyc, so a group may be only a fragment of its pathway.

Subsystems (reactions, genes):
- Reactions with no subsystem: 135, 54
- Exchange and demand reactions: 31, 0
- Porphyrin and chlorophyll metabolism: 28, 15
- Purine metabolism: 27, 20
- Glycerophospholipid metabolism: 27, 3
- Pyrimidine metabolism: 24, 18
- Phenylalanine, tyrosine and tryptophan biosynthesis: 19, 16
- Lipopolysaccharide biosynthesis: 18, 0
- Transport: 16, 10
- Glycolysis / Gluconeogenesis: 14, 15
- Histidine metabolism: 13, 10
- Glycine, serine and threonine metabolism: 13, 11
- Methane metabolism: 12, 24
- Ubiquinone and other terpenoid-quinone biosynthesis: 12, 3
- Pantothenate and CoA biosynthesis: 11, 6
- Arginine and proline metabolism: 11, 7
- Terpenoid backbone biosynthesis: 10, 4
- Nicotinate and nicotinamide metabolism: 10, 6
- Amino sugar and nucleotide sugar metabolism: 10, 6
- Cysteine and methionine metabolism: 10, 7
- Folate biosynthesis: 10, 2
- Lipopolysaccharide Biosynthesis / Recycling: 10, 0
- Riboflavin metabolism: 9, 4
- Valine, leucine and isoleucine biosynthesis: 9, 7
- Alanine, aspartate and glutamate metabolism: 7, 10
- Transport, Inner Membrane: 6, 5
- Lysine biosynthesis: 6, 2
- Peptidoglycan biosynthesis: 6, 2
- Pentose phosphate pathway: 6, 7
- Thiamine metabolism: 5, 2
- Streptomycin biosynthesis: 5, 1
- Fatty acid biosynthesis: 5, 0
- Cofactor and Prosthetic Group Biosynthesis: 4, 3
- Biotin metabolism: 4, 4
- Oxidative Phosphorylation: 3, 3
- Inorganic Ion Transport and Metabolism: 3, 5
- Citrate cycle (TCA cycle): 3, 4
- Glyoxylate and dicarboxylate metabolism: 3, 3
- Valine, leucine and isoleucine degradation: 3, 1
- One carbon pool by folate: 3, 0
- Nitrogen metabolism: 3, 0
- D-Glutamine and D-glutamate metabolism: 3, 0
- Cell Envelope Biosynthesis: 3, 0
- Fatty Acid Degradation: 3, 0
- Inositol phosphate metabolism: 2, 1
- Fructose and mannose metabolism: 2, 3
- Pyruvate metabolism: 2, 1
- superpathway of chorismate metabolism: 2, 1
- Lysine degradation: 2, 1
- Citric Acid Cycle: 2, 2
- Glutathione metabolism: 2, 2
- adenosylcobalamin biosynthesis II (aerobic): 2, 1
- Vitamin B6 metabolism: 2, 3
- Fatty acid synthesis: 2, 0
- Caffeine metabolism: 2, 0
- D-Alanine metabolism: 2, 0
- Fatty Acid Metabolism: 2, 0
- Lipid A-core biosynthesis (E. coli K-12): 2, 0
- beta-Alanine metabolism: 2, 0
- Sulfur metabolism: 2, 0
- (aminomethyl)phosphonate degradation: 1, 1
- Transport, Vacuolar: 1, 0
- Purine and Pyrimidine Biosynthesis: 1, 2
- Peptidoglycan Metabolism: 1, 1
- Synthesis and degradation of ketone bodies: 1, 1
- Pentose and glucuronate interconversions: 1, 1
- Galactose metabolism: 1, 1
- Oxidoreduction of electron transfer metabolites: 1, 1
- aerobic respiration I (cytochrome c): 1, 2
- Selenocompound metabolism: 1, 1
- Carbon fixation in photosynthetic organisms: 1, 2
- Central Metabolism: 1, 4
- Carbon fixation pathways in prokaryotes: 1, 2
- Glycerolipid metabolism: 1, 1
- Channel-type facilitator: 1, 2
- superpathway of histidine, purine, and pyrimidine biosynthesis: 1, 2
- Transport, Outer Membrane Porin: 1, 1
- superpathway of purine nucleotides de novo biosynthesis II: 1, 1
- Phenylalanine metabolism: 1, 2
- Valine, leucine, and isoleucine metabolism: 1, 0
- L-lysine biosynthesis I: 1, 0
- hydrogen oxidation II (aerobic, NAD): 1, 0
- Alternate Carbon Metabolism: 1, 0
- Fatty acid elongation: 1, 0
- L-isoleucine degradation I: 1, 0
- Transport, extracellular: 1, 0
- Threonine and Lysine Metabolism: 1, 0
- L-leucine degradation I: 1, 0
- Toluene degradation: 1, 0
- Nucleotide Metabolism: 1, 0
- superpathway of (Kdo)2-lipid A biosynthesis: 1, 0
- Transport, Outer Membrane: 1, 0
- formaldehyde assimilation I (serine pathway): 1, 0
- Teichoic acid biosynthesis: 1, 0

Biomass reaction GramNegativeBiomass auto biomass: 35.5403 H2O + 40.1102 ATP + 0.00309647 NAD + 0.00309647 NADP + 0.00309647 CoA + 0.00309647 FAD + 0.00309647 Pyridoxal phosphate + 0.00309647 S-Adenosyl-L-methionine + 0.219088 L-Glutamate + 0.00309647 Heme + 0.00309647 Mn2+ + 0.50987 Glycine + 0.00309647 Zn2+ + 0.427934 L-Alanine + 0.135407 GTP + 0.285438 L-Lysine + 0.200831 L-Aspartate + 0.00309647 GSH + 0.00309647 Sulfate + 0.246697 L-Arginine + 0.0841036 CTP + 0.219088 L-Glutamine + 0.179456 L-Serine + 0.00309647 TPP + 0.00309647 Cu2+ + 0.127801 L-Methionine + 0.0908319 UTP + 0.00309647 Ca2+ + 0.0472019 L-Tryptophan + 0.154519 L-Phenylalanine + 0.120677 L-Tyrosine + 0.0761465 L-Cysteine + 0.00309647 Tetrahydrofolate + 0.00309647 Cl- + 0.375389 L-Leucine + 0.0220167 dATP + 0.00309647 Putrescine + 0.0792636 L-Histidine + 0.184355 L-Proline + 0.200831 L-Asparagine + 0.00309647 Co2+ + 0.352233 L-Valine + 0.211073 L-Threonine + 0.00309647 Calomide + 0.00309647 10-Formyltetrahydrofolate + 0.00309647 K+ + 0.00309647 Riboflavin + 0.0100309 dGTP + 0.00309647 Mg + 0.00309647 Spermidine + 0.241799 L-Isoleucine + 0.00309647 5-Methyltetrahydrofolate + 0.0100309 dCTP + 0.0220167 TTP + 0.00309647 Siroheme + 0.0250106 Bactoprenyl diphosphate + 0.00309647 Fe2+ + 0.00309647 fe3 + 0.00309647 ACP + 0.00309647 2-Demethylmenaquinone 8 + 0.0250106 core oligosaccharide lipid A + 0.00309647 Menaquinone 8 + 0.010648 phosphatidylethanolamine dioctadecanoyl + 0.010648 Phosphatidylglycerol dioctadecanoyl + 0.00309647 Ubiquinone-8 + 0.0250106 Peptidoglycan polymer (n subunits) + 0.010648 Diisoheptadecanoylphosphatidylethanolamine + 0.010648 Dianteisoheptadecanoylphosphatidylethanolamine + 0.010648 Diisoheptadecanoylphosphatidylglycerol + 0.010648 Dianteisoheptadecanoylphosphatidylglycerol + 0.010648 Stearoylcardiolipin (B. subtilis) + 0.010648 Isoheptadecanoylcardiolipin (B. subtilis) + 0.010648 Anteisoheptadecanoylcardiolipin (B. subtilis) + Protein biosynthesis + DNA replication + RNA transcription => 40 ADP + 39.9969 Phosphate + 0.484613 PPi + 40 H+ + 0.00309647 Dimethylbenzimidazole + 0.00309647 Cobinamide + Biomass + 0.00309647 apo-ACP + 0.0250106 Peptidoglycan polymer (n-1 subunits)